Organism: Solitalea canadensis DSM 3403, genome GCF_000242635.2 (Bacteroidota); 6 of 8 orthologous groups of one pathway present.

- CysN, Sulfate adenylyltransferase large subunit (COG2895; EC 2.7.7.4): SOLCA_RS11185 (WP_014680556.1, 415 aa)
- CysC, Adenylylsulfate kinase (COG0529; EC 2.7.1.25): SOLCA_RS13055 (WP_014680929.1, 189 aa)
- CysH, Phosphoadenylyl sulfate (PAPS) reductase (COG0175; EC 1.8.4.8): SOLCA_RS11190 (WP_014680557.1, 296 aa), SOLCA_RS11195 (WP_014680558.1, 233 aa)
- CysI, Sulfite reductase beta subunit (hemoprotein) (COG0155; EC 1.8.1.2): SOLCA_RS11160 (WP_014680550.1, 699 aa)
- CysE, Serine acetyltransferase (COG1045; EC 2.3.1.30): SOLCA_RS13840 (WP_014681085.1, 270 aa), SOLCA_RS21100 (WP_014682518.1, 213 aa)
- CysK, Cysteine synthase (COG0031; EC 2.5.1.47): SOLCA_RS03410 (WP_014679049.1, 351 aa), SOLCA_RS05625 (WP_014679485.1, 451 aa), SOLCA_RS13845 (WP_042481355.1, 305 aa)
Not found in this genome: MET3 (COG2046), CysJ (COG0369)

Pathway or system: Cysteine biosynthesis.
